Pentose phosphate pathway in Bacteroides sartorii (metagenomic species pangenome msp_0971)
Subsystem of Gut microbiome atlas model msp_0971, a genome-scale metabolic model of Bacteroides sartorii (metagenomic species pangenome msp_0971). It holds 17 reactions.
The model file names no subsystems; reactions are grouped by the subsystem or pathway that their identifiers have in BiGG, VMH, KEGG or MetaCyc, so a group may be only a fragment of its pathway.

1. ATP:D-ribose 5-phosphotransferase (rxn00772), EC 2.7.1.15
   ATP + D-Ribose -> ADP + ribose-5-phosphate  (cytosol)

2. ATP:D-ribose-5-phosphate pyrophosphotransferase (rxn00770), EC 2.7.6.1
   ATP + ribose-5-phosphate -> AMP + PRPP  (cytosol)

3. D-Ribose-5-phosphate ketol-isomerase (rxn00777), EC 5.3.1.6
   ribose-5-phosphate <-> D-Ribulose5-phosphate  (cytosol)

4. 6-Phospho-D-gluconate:NADP+ 2-oxidoreductase (decarboxylating) (rxn01115), EC 1.1.1.44
   NADP + 6-Phospho-D-gluconate <-> NADPH + CO2 + D-Ribulose5-phosphate  (cytosol)

5. D-Ribulose-5-phosphate 3-epimerase (rxn01116), EC 5.1.3.1
   D-Ribulose5-phosphate <-> D-Xylulose5-phosphate  (cytosol)

6. D-Ribose 1,5-phosphomutase (rxn00778), EC 5.4.2.2, 5.4.2.7
   Ribose 1-phosphate <-> ribose-5-phosphate  (cytosol)

7. beta-D-Glucose:NAD+ 1-oxoreductase (rxn01108), EC 1.1.1.47
   NAD + beta-D-Glucose <-> NADH + H+ + Gluconolactone  (cytosol)

8. beta-D-Glucose:NADP+ 1-oxoreductase (rxn01109), EC 1.1.1.47
   NADP + beta-D-Glucose <-> NADPH + H+ + Gluconolactone  (cytosol)

9. ATP:2-dehydro-3-deoxy-D-gluconate 6-phosphotransferase (rxn01123), EC 2.7.1.45
   ATP + 2-keto-3-deoxygluconate -> ADP + 2-Keto-3-deoxy-6-phosphogluconate  (cytosol)

10. 2-dehydro-3-deoxy-D-gluconate-6-phosphate (rxn03884), EC 4.1.2.14
   2-Keto-3-deoxy-6-phosphogluconate <-> Pyruvate + Glyceraldehyde3-phosphate  (cytosol)

11. 2-Deoxy-D-ribose-5-phosphate acetaldehyde-lyase (rxn00784), EC 4.1.2.4
   deoxyribose-5-phosphate <-> Acetaldehyde + Glyceraldehyde3-phosphate  (cytosol)

12. Sedoheptulose-7-phosphate:D-glyceraldehyde-3-phosphate (rxn01200), EC 2.2.1.1
   Glyceraldehyde3-phosphate + Sedoheptulose7-phosphate -> ribose-5-phosphate + D-Xylulose5-phosphate  (cytosol)

13. Sedoheptulose-7-phosphate:D-glyceraldehyde-3-phosphate (rxn01333), EC 2.2.1.2
   Glyceraldehyde3-phosphate + Sedoheptulose7-phosphate <-> D-fructose-6-phosphate + D-Erythrose4-phosphate  (cytosol)

14. 6-Phospho-D-glucono-1,5-lactone lactonohydrolase (rxn01476), EC 3.1.1.31
   H2O + 6-phospho-D-glucono-1-5-lactone -> H+ + 6-Phospho-D-gluconate  (cytosol)

15. 2-Deoxy-D-ribose 1-phosphate 1,5-phosphomutase (rxn01986), EC 5.4.2.7
   deoxyribose-1-phosphate <-> deoxyribose-5-phosphate  (cytosol)

16. Deoxyribokinase (rxn01987), EC 2.7.1.15
   ADP + deoxyribose-5-phosphate <-> ATP + Thyminose  (cytosol)

17. glycerate kinase (rxn08647), EC 2.7.1.31
   ATP + Glycerate -> ADP + 2-Phospho-D-glycerate  (cytosol)